L-cysteine biosynthesis III (from L-homocysteine)

Organism: Zea mays NC358
Source: MaizeGDB_E2P2_NC358 E2P2 pathway table (computationally predicted pathway/genome database)
The source copy stores no step order; order and directions below are inferred from shared metabolites.

Reaction steps:
1. L-homocysteine + L-serine <=> H2O + L-cystathionine (EC 4.2.1.22; CYSTATHIONINE-BETA-SYNTHASE-RXN)
   enzyme: cystathionine beta-synthase, encoded by Zm00037ab009090
2. 2-iminobutanoate + H2O => 2-oxobutanoate + ammonium (EC 3.5.99.10; RXN-15123; spontaneous)
   enzyme: 2-iminobutanoate/2-iminopropanoate deaminase, encoded by Zm00037ab327120

Genes (2): Zm00037ab009090, Zm00037ab327120

Identifier: HOMOCYSDEGR-PWY
Synonyms: L-homocysteine degradation
Pathway class: L-cysteine Biosynthesis; L-homocysteine Degradation
Linked pathways: L-serine -> L-serine biosynthesis I
Evidence in the reference record: computational
